A KEGG organism pathway
Organism: Gordonia hongkongensis (Prokaryotes > Bacteria > Actinomycetota > Gordonia)
Derived from the reference map by orthology, which does not show that the pathway is active here.

Reactions:
* N-Acylsphingosine => Sphingosine. N-Acylsphingosine + H2O <=> Fatty acid + Sphingosine (R01494, EC 3.5.1.23). Catalysed by neutral ceramidase: MVF96_09765.
* Dihydroceramide => Sphinganine. Dihydroceramide + H2O <=> Fatty acid + Sphinganine (R06518, EC 3.5.1.23). Catalysed by neutral ceramidase: MVF96_09765.
* Phytoceramide => Phytosphingosine. Phytoceramide + H2O <=> Fatty acid + Phytosphingosine (R06528, EC 3.5.1.23). Catalysed by neutral ceramidase: MVF96_09765.

The pathway described above: Sphingolipid metabolism - Gordonia hongkongensis
KEGG pathway ghn00600
Class: Metabolism > Lipid metabolism
